# Streptococcus dysgalactiae subsp. equisimilis MGCS35921

Carbohydrate-active enzymes of this genome, by CAZy family (locus or protein name [GenBank protein]).
Taxonomy ID: 119602
Lineage: cellular organisms; Bacteria; Bacillati; Bacillota; Bacilli; Lactobacillales; Streptococcaceae; Streptococcus; Streptococcus dysgalactiae group; Streptococcus dysgalactiae
Glycoside Hydrolases (GH) in 33 proteins; GlycosylTransferases (GT) in 16 proteins; Polysaccharide Lyases (PL) in 2 proteins; Carbohydrate Esterases (CE) in 2 proteins; Carbohydrate-Binding Modules (CBM) in 8 proteins

GH1
  ABVA05_03155 [XHW27007.1]
  ABVA05_06625 [XHW25761.1]
  ABVA05_07935 [XHW26013.1]
GH2
  ABVA05_07885 [XHW26003.1]
  ABVA05_07015 (UidA) [XHW25834.1]
GH3
  ABVA05_06980 [XHW25827.1]
GH13
  ABVA05_01310 (DexB) [XHW26679.1]
  ABVA05_10045 (TreC) [XHW26394.1]
  ABVA05_02975 [XHW26974.1]
  ABVA05_01830 [XHW26768.1]
  ABVA05_09095 [XHW26220.1]
GH23
  ABVA05_04975 [XHW27352.1]
GH25
  ABVA05_03325 [XHW27041.1]
GH32
  ABVA05_08960 [XHW26193.1]
GH35
  ABVA05_03625 [XHW27097.1]
GH38
  ABVA05_07955 [XHW26017.1]
GH73
  ABVA05_08920 [XHW26185.1]
  ABVA05_08755 [XHW26156.1]
  ABVA05_05070 [XHW27369.1]
  ABVA05_04290 [XHW27225.1]
  ABVA05_04295 [XHW27226.1]
GH77
  ABVA05_06485 (MalQ) [XHW25735.1]
GH84
  ABVA05_07940 [XHW26014.1]
GH88
  ABVA05_03475 [XHW27069.1]
GH92
  ABVA05_07925 [XHW26011.1]
GH125
  ABVA05_07950 [XHW26016.1]
GH170
  ABVA05_06615 (fragment) [XHW27468.1]
GHnc
  ABVA05_10440 [XHW26465.1]
  ABVA05_01575 [XHW26729.1]
GT2
  ABVA05_04015 [XHW27170.1]
  ABVA05_03990 [XHW27165.1]
  ABVA05_02945 [XHW26969.1]
  ABVA05_04005 [XHW27168.1]
GT4
  ABVA05_03985 (Cps2T) [XHW27164.1]
  ABVA05_02985 [XHW26976.1]
  ABVA05_04030 [XHW27173.1]
  ABVA05_02980 [XHW26975.1]
GT5
  ABVA05_03830 (GlgA) [XHW27135.1]
GT28
  ABVA05_07530 [XHW25937.1]
GT35
  ABVA05_06480 (GlgP) [XHW25734.1]
GT51
  ABVA05_09895 (Pbp2A) [XHW26367.1]
  ABVA05_00765 (Pbp1B) [XHW26581.1]
  ABVA05_08235 (Pbp1A) [XHW26058.1]
GT119
  ABVA05_03710 [XHW27112.1]
  ABVA05_03360 [XHW27048.1]
PL12
  ABVA05_03455 [XHW27065.1]
CE4
  ABVA05_07085 [XHW25848.1]
CE9
  ABVA05_08405 (NagA) [XHW26091.1]
CBM34+GH13
  ABVA05_06535 [XHW25745.1]
CBM41+CBM41+CBM48+GH13
  ABVA05_01315 [XHW26680.1]
CBM41+CBM48+GH13
  ABVA05_03810 (PulA) [XHW27455.1]
CBM48+GH13
  ABVA05_03815 (GlgB) [XHW27132.1]
CBM50
  ABVA05_02715 [XHW26932.1]
CBM70+PL8
  ABVA05_03505 [XHW27075.1]